Organism: Chinchilla lanigera
Source: Rat Genome Database Pathway Ontology annotations
Evidence codes: ISO sequence orthology

Genes annotated directly: ISO from SMPDB (17):
Aldh3a1 Aoc1 Comt Dbh Dct Ddc Fah Got1 Gstz1 Haao Hgd Hpd Maoa Mif Pnmt Tat Tyr

Pathway: tyrosine metabolic pathway
Those metabolic reactions involved in the synthesis, utilization and/or degradation of tyrosine - a non-essential amino acid produced from phenylalanine and a precursor of thyroid hormones, catecholamines and melanin. Along with phenylalanine and tryptophan, it is one of the three aromatic amino acids.
Identifier: PW:0000052
Parent terms: is a hydrophobic amino acid metabolic pathway; is a amino acid metabolic pathway (KEGG)
